Taurine and hypotaurine metabolism - Macrosteles quadrilineatus (aster leafhopper)
KEGG pathway mqu00430
Organism: Macrosteles quadrilineatus (aster leafhopper) (Eukaryotes > Animals > Insects > other Insecta)
Derived from the reference map by orthology, which does not show that the pathway is active here.
Class: Metabolism > Metabolism of other amino acids

[Reactions]
- L-Cysteine => 3-Sulfino-L-alanine. L-Cysteine + Oxygen <=> 3-Sulfino-L-alanine (R00893, EC 1.13.11.20). Catalysed by cysteine dioxygenase: 128998769.
- L-Cysteate => Taurine. L-Cysteate <=> Taurine + CO2 (R01682, EC 4.1.1.29). Catalysed by sulfinoalanine decarboxylase / aspartate 1-decarboxylase: 128991450, 129002522, 129004117.
- Taurine => 5-L-Glutamyl-taurine. (5-L-Glutamyl)-peptide + Taurine <=> Peptide + 5-L-Glutamyl-taurine (R01687, EC 2.3.2.2). Catalysed by gamma-glutamyltranspeptidase / glutathione hydrolase / leukotriene-C4 hydrolase: 128986503, 128989428, 128990483, 128992775, 128992780, 128992789, 128992799, 128992821, 128994329, 128994335, 128994340, 128994345.
- 3-Sulfino-L-alanine => Hypotaurine. 3-Sulfino-L-alanine <=> Hypotaurine + CO2 (R02466, EC 4.1.1.29). Catalysed by sulfinoalanine decarboxylase / aspartate 1-decarboxylase: 128991450, 129002522, 129004117.
- Cysteamine => Hypotaurine. Cysteamine + Oxygen <=> Hypotaurine (R02467, EC 1.13.11.19). Catalysed by cysteamine dioxygenase: 128986784.
